One subsystem of EMBL GEMs Desulfobacter vibrioformis DSM 8776, a genome-scale metabolic model of Desulfobacter vibrioformis DSM 8776: 3 reactions and 1 gene.
The model file names no subsystems; reactions are grouped by the subsystem or pathway that their identifiers have in BiGG, VMH, KEGG or MetaCyc, so a group may be only a fragment of its pathway.

- ATP + Butyrate (n-C4:0) => ADP + Butanoyl phosphate in the cytosol. Butyrate kinase (EC 2.7.2.7), encoded by WP_035237809.1.
- Butanoyl-CoA + Phosphate <=> Coenzyme A + Butanoyl phosphate in the cytosol. Phosphate butyryltransferase (EC 2.3.1.19), encoded by WP_035237809.1.
- CO2 + H2O <=> H+ + Bicarbonate in the cytosol. HCO3 equilibration reaction (EC 4.2.1.1), spontaneous (no gene).

Subsystem: Butanoate metabolism